L-histidine biosynthesis in Glonium stellatum

Class: Amino-acid biosynthesis. Proteins placed by automatic annotation (unreviewed entries).

Sub-pathway: L-histidine from 5-phospho-alpha-D-ribose 1-diphosphate
Step 1 of 9: ATP phosphoribosyltransferase (EC 2.4.2.17). Genes: AOQ84DRAFT_218003 (A0A8E2EN63)
  1-(5-phospho-beta-D-ribosyl)-ATP + diphosphate = 5-phospho-alpha-D-ribose 1-diphosphate + ATP [RHEA:18473]
Step 3 of 9: phosphoribosyl-AMP cyclohydrolase (EC 3.5.4.19); phosphoribosyl-ATP diphosphatase (EC 3.6.1.31); histidinol dehydrogenase (EC 1.1.1.23). Genes: AOQ84DRAFT_371623 (A0A8E2JY92)
  1-(5-phospho-beta-D-ribosyl)-5'-AMP + H2O = 1-(5-phospho-beta-D-ribosyl)-5-[(5-phospho-beta-D-ribosylamino)methylideneamino]imidazole-4-carboxamide [RHEA:20049]
  1-(5-phospho-beta-D-ribosyl)-ATP + H2O = 1-(5-phospho-beta-D-ribosyl)-5'-AMP + diphosphate + H(+) [RHEA:22828]
  L-histidinol + 2 NAD(+) + H2O = L-histidine + 2 NADH + 3 H(+) [RHEA:20641]
Step 4 of 9: 1-(5-phosphoribosyl)-5-[(5-phosphoribosylamino)methylideneamino]imidazole-4-carboxamide isomerase (EC 5.3.1.16). Genes: AOQ84DRAFT_291869 (A0A8E2JTM1)
  1-(5-phospho-beta-D-ribosyl)-5-[(5-phospho-beta-D-ribosylamino)methylideneamino]imidazole-4-carboxamide = 5-[(5-phospho-1-deoxy-D-ribulos-1-ylimino)methylamino]-1-(5-phospho-beta-D-ribosyl)imidazole-4-carboxamide [RHEA:15469]
Step 5 of 9: imidazole glycerol-phosphate synthase (EC 4.3.2.10); glutaminase (EC 3.5.1.2). Genes: AOQ84DRAFT_372234 (A0A8E2FAQ1)
  5-[(5-phospho-1-deoxy-D-ribulos-1-ylimino)methylamino]-1-(5-phospho-beta-D-ribosyl)imidazole-4-carboxamide + L-glutamine = D-erythro-1-(imidazol-4-yl)glycerol 3-phosphate + 5-amino-1-(5-phospho-beta-D-ribosyl)imidazole-4-carboxamide + L-glutamate + H(+) [RHEA:24793]
  L-glutamine + H2O = L-glutamate + NH4(+) [RHEA:15889]
Step 6 of 9: imidazoleglycerol-phosphate dehydratase (EC 4.2.1.19). Genes: AOQ84DRAFT_390156 (A0A8E2JR28)
  D-erythro-1-(imidazol-4-yl)glycerol 3-phosphate = 3-(imidazol-4-yl)-2-oxopropyl phosphate + H2O [RHEA:11040]
Step 8 of 9: histidinol-phosphatase (EC 3.1.3.15). Genes: AOQ84DRAFT_326783 (A0A8E2JMN2)
  L-histidinol phosphate + H2O = L-histidinol + phosphate [RHEA:14465]
Step 9 of 9: histidinol dehydrogenase (EC 1.1.1.23). Genes: AOQ84DRAFT_279576 (A0A8E2JZF7)
  L-histidinol + 2 NAD(+) + H2O = L-histidine + 2 NADH + 3 H(+) [RHEA:20641]
